Valine, leucine and isoleucine degradation - Monoglobus pectinilyticus
KEGG pathway mpec00280
Organism: Monoglobus pectinilyticus (Prokaryotes > Bacteria > Clostridia > Monoglobus)
Genes are placed on KEGG's reference pathway by orthology. The organism may not use every step.
Only part of this genome's gene assignments is listed here.
Class: Metabolism > Amino acid metabolism

Reactions:
* L-Leucine <=> 4-Methyl-2-oxopentanoate. L-Leucine + 2-Oxoglutarate <=> 4-Methyl-2-oxopentanoate + L-Glutamate (R01090, EC 2.6.1.42). Catalysed by branched-chain amino acid aminotransferase: B9O19_00059.
* L-Valine <=> 3-Methyl-2-oxobutanoic acid. L-Valine + 2-Oxoglutarate <=> 3-Methyl-2-oxobutanoic acid + L-Glutamate (R01214, EC 2.6.1.42). Catalysed by branched-chain amino acid aminotransferase: B9O19_00059.
* L-Isoleucine <=> (S)-3-Methyl-2-oxopentanoic acid. L-Isoleucine + 2-Oxoglutarate <=> (S)-3-Methyl-2-oxopentanoic acid + L-Glutamate (R02199, EC 2.6.1.42). Catalysed by branched-chain amino acid aminotransferase: B9O19_00059.
